Pyruvate fermentation in Bacillus licheniformis DSM 13 = ATCC 14580

Class: Fermentation. Proteins placed by automatic annotation (unreviewed entries).

Sub-pathway: formate from pyruvate
Step 1 of 1: formate C-acetyltransferase (EC 2.3.1.54). Genes: BL01863 (Q65IU5)
  formate + acetyl-CoA = pyruvate + CoA [RHEA:11844]
